AGORA2 Bacteroides fragilis ERR1203962: Cholesterol metabolism
Organism: Bacteroides fragilis ERR1203962
4 reactions and 3 genes.

- Dimethylallyl diphosphate + Isopentenyl diphosphate -> Geranyl diphosphate + Diphosphate in the cytosol. Dimethylallyltranstransferase (EC 2.5.1.1), encoded by unknown genes and ERR1203962.contigs.RAST.CDS.3964 and unknown gene.
- Geranyl diphosphate + Isopentenyl diphosphate -> Farnesyl diphosphate + Diphosphate in the cytosol. Geranyltranstransferase (EC 2.5.1.10), encoded by unknown genes and ERR1203962.contigs.RAST.CDS.3964 and unknown gene.
- Farnesyl diphosphate + Isopentenyl diphosphate -> 2-trans,6-trans,10-trans-geranylgeranyl diphosphate(3-) + Diphosphate in the cytosol. Farnesyltranstransferase (EC 2.5.1.29), encoded by ERR1203962.contigs.RAST.CDS.3964.
- Farnesyl diphosphate + Isopentenyl diphosphate -> Diphosphate + trans,trans,cis-Geranylgeranyl diphosphate in the cytosol. Farnesyltranstransferase (Trans, Trans, Cis-Geranylgeranyl Diphosphate-Generating) (EC 2.5.1.-), encoded by ERR1203962.contigs.RAST.CDS.2961 or ERR1203962.contigs.RAST.CDS.4491.

Genes: ERR1203962.contigs.RAST.CDS.3964, ERR1203962.contigs.RAST.CDS.2961, ERR1203962.contigs.RAST.CDS.4491